UDP-alpha-D-glucuronate biosynthesis in Paenibacillus albus

Class: Nucleotide-sugar biosynthesis. Proteins placed by automatic annotation (unreviewed entries).

Sub-pathway: UDP-alpha-D-glucuronate from UDP-alpha-D-glucose
Step 1 of 1: UDP-glucose 6-dehydrogenase (EC 1.1.1.22). Genes: EJC50_04915 (A0A3Q8X527), EJC50_01600 (A0A3S8ZYC0)
  UDP-alpha-D-glucose + 2 NAD(+) + H2O = UDP-alpha-D-glucuronate + 2 NADH + 3 H(+) [RHEA:23596]
